Thymidylate biosynthesis in Candidatus Endomicrobium trichonymphae Rs-D17

Genome GCF_000146025.2 (Other_Bacteria); 4 of 7 orthologous groups present.

- NrdD, Anaerobic ribonucleoside-triphosphate reductase (COG1328; EC 1.1.98.6): H0I88_RS04300 (WP_015423588.1, 708 aa)
  a ribonucleoside 5'-triphosphate + formate + H(+) = a 2'-deoxyribonucleoside 5'-triphosphate + CO2 + H2O
- Dcd, dCTP deaminase (COG0717; EC 3.5.4.13): H0I88_RS02825 (WP_015423399.1, 185 aa)
  dCTP + H2O + H(+) = dUTP + NH4(+)
- ThyX, Thymidylate synthase, FAD-dependent (COG1351; EC 2.1.1.148): H0I88_RS03820 (WP_015423534.1, 223 aa)
  dUMP + (6R)-5,10-methylene-5,6,7,8-tetrahydrofolate + NADPH + H(+) = dTMP + (6S)-5,6,7,8-tetrahydrofolate + NADP(+)
- Tmk, Thymidylate kinase (COG0125; EC 2.7.4.9): H0I88_RS02500 (WP_015423357.1, 211 aa)
  dTMP + ATP = dTDP + ADP
Not found in this genome: Dut (COG0756), Dut2 (COG4508), ThyA (COG0207)
